Vesicle trafficking > exocytic trafficking
Oropetium thomaeum, MapMan bin assignment (PLAZA 5.0)

Identifier: 22.5
Parent bin: Vesicle trafficking
Child terms with annotated genes: Vesicle trafficking > exocytic trafficking > Exocyst complex (37); Vesicle trafficking > exocytic trafficking > exocytosis regulation (12); Vesicle trafficking > exocytic trafficking > secretory vesicle trafficking (6)

Vesicle trafficking > exocytic trafficking > Exocyst complex (37):
Ot_Chr2_gn33505, Ot_Chr9_g02148, Ot_Chr2_g16262, Ot_Un103_g05787, Ot_Chr4_g26513, Ot_Chr3_g12609, Ot_Chr7_g04813, Ot_Chr4_g07914, Ot_Chr5_g03308, Ot_Chr10_g26562, Ot_Chr1_g26701, Ot_Chr1_g14354, Ot_Chr7_g16566, Ot_Chr9_g14692, Ot_Chr1_g04214, Ot_Chr2_g10903, Ot_Chr3_gn34314, Ot_Chr2_g10644, Ot_Chr3_g26745, Ot_Chr2_g10873, Ot_Chr2_gn33425, Ot_Chr2_gn32845, Ot_Chr3_gn34315, Ot_Chr6_g08626, Ot_Chr9_g14767,
Ot_Chr2_g16002, Ot_Chr3_g22333, Ot_Chr3_g13124, Ot_Chr6_g08821, Ot_Chr5_gn36175, Ot_Chr1_g11249, Ot_Chr1_gn30489, Ot_Chr3_g09017, Ot_Chr1_g20927, Ot_Chr2_g05783, Ot_Chr4_g08444, Ot_Un51_gn40997

Vesicle trafficking > exocytic trafficking > exocytosis regulation (12):
Ot_Un1_g16469, Ot_Chr9_gn39574, Ot_Chr1_g19352, Ot_Chr4_gn35612, Ot_Chr5_g03467, Ot_Chr5_g15532, Ot_Chr7_g16536, Ot_Chr3_gn33684, Ot_Chr4_g24545, Ot_Chr6_gn37013, Ot_Chr3_g19589, Ot_Chr3_gn34389

Vesicle trafficking > exocytic trafficking > secretory vesicle trafficking (6):
Ot_Chr6_g08974, Ot_Chr5_g03019, Ot_Chr3_gn33889, Ot_Chr3_g19446, Ot_Chr3_g12905, Ot_Chr5_g04995
